# Vesicle trafficking > post-Golgi trafficking > vesicle tethering > RAB-GTPase activation

Organism: Trochodendron aralioides
Source: MapMan bin assignment (PLAZA 5.0)

Vesicle trafficking > post-Golgi trafficking > vesicle tethering > RAB-GTPase activation > RAB-GTPase-activating protein (RAB-GAP) (24):
- TAR374G0982
- TAR362G0066
- TAR636G0771
- TAR629G0803
- TAR363G0001
- TAR626G1812
- TAR633G0459
- TAR625G0715
- TAR636G2868
- TAR362G1010
- TAR362G0635
- TAR369G0283
- TAR626G1600
- TAR369G1035
- TAR375G0670
- TAR627G0952
- TAR633G0590
- TAR636G2912
- TAR625G0037
- TAR623G0446
- TAR636G1024
- TAR633G0345
- TAR624G0789
- TAR622G1226

Identifier: 22.3.4.2
Parent bin: Vesicle trafficking > post-Golgi trafficking > vesicle tethering
Child terms with annotated genes: Vesicle trafficking > post-Golgi trafficking > vesicle tethering > RAB-GTPase activation > RAB-GTPase-activating protein (RAB-GAP) (24)
